# Snorc
Organism: Mus musculus (translated from human by orthology)
Evidence: text mining, prediction, high-throughput screens or automatic expansion of pathway diagrams; not curated as such by hand
Identifier: Q9CXL7
Protein name: Protein SNORC

Text-mined or predicted regulation:
1. Transcription factors without a cited paper, each regulates transcription of Snorc: Ctcf, Hnf4a [PAZAR, DoRothEA confidence D]